# Polyketide sugar unit biosynthesis - Cedecea lapagei
KEGG pathway clap00523
Organism: Cedecea lapagei (Prokaryotes > Bacteria > Enterobacteria > Cedecea)
Projected from a reference pathway through KEGG orthologs, so not all of it need apply to this organism.
Class: Metabolism > Metabolism of terpenoids and polyketides

dTDP-L-Rha biosynthesis, Glc-1P => dTDP-L-Rha (module M00793, complete in this genome)
1) D-Glucose 1-phosphate => dTDP-glucose. dTTP + D-Glucose 1-phosphate <=> Diphosphate + dTDP-glucose (R02328, EC 2.7.7.24). Catalysed by glucose-1-phosphate thymidylyltransferase: rmlA (NCTC11466_01513).
2) dTDP-glucose => dTDP-4-oxo-6-deoxy-D-glucose. dTDP-glucose <=> dTDP-4-oxo-6-deoxy-D-glucose + H2O (R06513, EC 4.2.1.46). Catalysed by dTDP-glucose 4,6-dehydratase: rfbB (NCTC11466_01511).
3) dTDP-4-oxo-6-deoxy-D-glucose <=> dTDP-4-dehydro-beta-L-rhamnose (R06514, EC 5.1.3.13). Catalysed by dTDP-4-dehydrorhamnose 3,5-epimerase: rfbC (NCTC11466_01520).
4) dTDP-4-dehydro-beta-L-rhamnose => dTDP-L-rhamnose. dTDP-L-rhamnose + NADP+ <=> dTDP-4-dehydro-beta-L-rhamnose + NADPH + H+ (R02777, EC 1.1.1.133). Catalysed by dTDP-4-dehydrorhamnose reductase: rfbD (NCTC11466_01512).

Modules complete in this genome
  dTDP-L-Rha biosynthesis, Glc-1P => dTDP-L-Rha (M00793)
